Protein biosynthesis > organelle machinery > mitochondrial ribosome > small ribosomal subunit proteome
Solanum tuberosum, MapMan bin assignment (PLAZA 5.0)

Identifier: 17.7.1.2
Parent bin: Protein biosynthesis > organelle machinery > mitochondrial ribosome
Child terms with annotated genes: Protein biosynthesis > organelle machinery > mitochondrial ribosome > small ribosomal subunit proteome > component mtRPS2 (1); Protein biosynthesis > organelle machinery > mitochondrial ribosome > small ribosomal subunit proteome > component mtRPS12 (1); Protein biosynthesis > organelle machinery > mitochondrial ribosome > small ribosomal subunit proteome > component mtRPS13 or psRPS13 (1); Protein biosynthesis > organelle machinery > mitochondrial ribosome > small ribosomal subunit proteome > component mtRPS14 (1); Protein biosynthesis > organelle machinery > mitochondrial ribosome > small ribosomal subunit proteome > component mtRPS16 (1); Protein biosynthesis > organelle machinery > mitochondrial ribosome > small ribosomal subunit proteome > component mtRPS17 (1); Protein biosynthesis > organelle machinery > mitochondrial ribosome > small ribosomal subunit proteome > component mtRPS18 (2); Protein biosynthesis > organelle machinery > mitochondrial ribosome > small ribosomal subunit proteome > component mtRPS19 (1); Protein biosynthesis > organelle machinery > mitochondrial ribosome > small ribosomal subunit proteome > component mtRPS21 or psRPS21 (2); Protein biosynthesis > organelle machinery > mitochondrial ribosome > small ribosomal subunit proteome > component mtRPS4 (1); Protein biosynthesis > organelle machinery > mitochondrial ribosome > small ribosomal subunit proteome > component mtRPS5 (1); Protein biosynthesis > organelle machinery > mitochondrial ribosome > small ribosomal subunit proteome > component mtRPS6 (1); Protein biosynthesis > organelle machinery > mitochondrial ribosome > small ribosomal subunit proteome > component mtRPS9 (1); Protein biosynthesis > organelle machinery > mitochondrial ribosome > small ribosomal subunit proteome > component mtRPS11 (1)

Protein biosynthesis > organelle machinery > mitochondrial ribosome > small ribosomal subunit proteome > component mtRPS2 (1):
- PGSC0003DMG401031123

Protein biosynthesis > organelle machinery > mitochondrial ribosome > small ribosomal subunit proteome > component mtRPS12 (1):
LOC107061375

Protein biosynthesis > organelle machinery > mitochondrial ribosome > small ribosomal subunit proteome > component mtRPS13 or psRPS13 (1):
LOC102582667

Protein biosynthesis > organelle machinery > mitochondrial ribosome > small ribosomal subunit proteome > component mtRPS14 (1):
- LOC102582768 (ribosomal protein S14, mitochondrial)

Protein biosynthesis > organelle machinery > mitochondrial ribosome > small ribosomal subunit proteome > component mtRPS16 (1):
- LOC102579828 (30S ribosomal protein S16)

Protein biosynthesis > organelle machinery > mitochondrial ribosome > small ribosomal subunit proteome > component mtRPS17 (1):
- LOC102602694 (30S ribosomal protein S17-like)

Protein biosynthesis > organelle machinery > mitochondrial ribosome > small ribosomal subunit proteome > component mtRPS18 (2):
- PGSC0003DMG400016288
- LOC102595364 (uncharacterized LOC102595364)

Protein biosynthesis > organelle machinery > mitochondrial ribosome > small ribosomal subunit proteome > component mtRPS19 (1):
rps19

Protein biosynthesis > organelle machinery > mitochondrial ribosome > small ribosomal subunit proteome > component mtRPS21 or psRPS21 (2):
LOC102594896, LOC102602305

Protein biosynthesis > organelle machinery > mitochondrial ribosome > small ribosomal subunit proteome > component mtRPS4 (1):
- PGSC0003DMG400033608

Protein biosynthesis > organelle machinery > mitochondrial ribosome > small ribosomal subunit proteome > component mtRPS5 (1):
- LOC102603531 (uncharacterized LOC102603531)

Protein biosynthesis > organelle machinery > mitochondrial ribosome > small ribosomal subunit proteome > component mtRPS6 (1):
- LOC102590182 (uncharacterized LOC102590182)

Protein biosynthesis > organelle machinery > mitochondrial ribosome > small ribosomal subunit proteome > component mtRPS9 (1):
- LOC102587067 (37S ribosomal protein S9, mitochondrial)

Protein biosynthesis > organelle machinery > mitochondrial ribosome > small ribosomal subunit proteome > component mtRPS11 (1):
- LOC102605043 (probable ribosomal protein S11, mitochondrial)
